CDP-diacylglycerol biosynthesis in Butyrivibrio hungatei

Class: Phospholipid metabolism. Proteins placed by automatic annotation (unreviewed entries).

Sub-pathway: CDP-diacylglycerol from sn-glycerol 3-phosphate
Step 3 of 3: phosphatidate cytidylyltransferase (EC 2.7.7.41). Genes: bhn_I0848 (A0A1D9P042), SAMN02910451_00137 (A0A1G5AD70)
  a 1,2-diacyl-sn-glycero-3-phosphate + CTP + H(+) = a CDP-1,2-diacyl-sn-glycerol + diphosphate [RHEA:16229]
